ENSRNOG00000069094
Organism: Rattus norvegicus (translated from human by orthology)
Identifier: A0A8I6ACC5

Regulation collected from pathway and interaction resources:
- Binding partners, no direction known: D3ZPW6 [HINT, HuRI, IntAct; PMID 31481669, 33961781, 32296183]